EMBL GEMs Micromonospora cremea DSM 45599: Glutamate metabolism
Organism: Micromonospora cremea DSM 45599
5 reactions and 7 genes.
The model file names no subsystems; reactions are grouped by the subsystem or pathway that their identifiers have in BiGG, VMH, KEGG or MetaCyc, so a group may be only a fragment of its pathway.

reaction | equation | compartment | EC | gene rule | PMID
GLUN: Glutaminase | L-Glutamine + H2O → L-Glutamate + Ammonium | cytosol | 6.3.5.5 | WP_074310190.1 or WP_074318047.1 | -
GLUDxi: Glutamate dehydrogenase  NAD | L-Glutamate + H2O + NAD+ → 2-Oxoglutarate + H+ + NADH + Ammonium | cytosol | 1.4.1.4 | WP_074313984.1 or WP_084757171.1 | -
GLUDy: Glutamate dehydrogenase (NADP) | L-Glutamate + H2O + NADP+ ⇌ 2-Oxoglutarate + H+ + NADPH + Ammonium | cytosol | 1.4.1.4 | WP_074309415.1 | -
GLUSy: Glutamate synthase (NADPH) | 2-Oxoglutarate + L-Glutamine + H+ + NADPH → 2 L-Glutamate + NADP+ | cytosol | 1.4.1.13 | WP_074312937.1 and WP_074312939.1 | -
GLUNpp: Glutaminase | L-Glutamine + H2O → L-Glutamate + Ammonium | periplasm | 6.3.5.5 | WP_074318047.1 | -

Genes: WP_074313984.1, WP_084757171.1, WP_074309415.1, WP_074310190.1, WP_074318047.1, WP_074312937.1, WP_074312939.1